Organism: Athelia psychrophila. Proteins placed by automatic annotation (unreviewed entries).

Sub-pathway: N(1)-(5-phospho-D-ribosyl)glycinamide from 5-phospho-alpha-D-ribose 1-diphosphate
Step 1 of 2: amidophosphoribosyltransferase (EC 2.4.2.14). Genes: FIBSPDRAFT_860919 (A0A166JUK0)
  5-phospho-beta-D-ribosylamine + L-glutamate + diphosphate = 5-phospho-alpha-D-ribose 1-diphosphate + L-glutamine + H2O [RHEA:14905]

Sub-pathway: N(2)-formyl-N(1)-(5-phospho-D-ribosyl)glycinamide from N(1)-(5-phospho-D-ribosyl)glycinamide (10-formyl THF route)
Step 1 of 1: phosphoribosylglycinamide formyltransferase 1 (EC 2.1.2.2). Genes: FIBSPDRAFT_1041106 (A0A166PG19)
  N(1)-(5-phospho-beta-D-ribosyl)glycinamide + (6R)-10-formyltetrahydrofolate = N(2)-formyl-N(1)-(5-phospho-beta-D-ribosyl)glycinamide + (6S)-5,6,7,8-tetrahydrofolate + H(+) [RHEA:15053]

Sub-pathway: 5-amino-1-(5-phospho-D-ribosyl)imidazole from N(2)-formyl-N(1)-(5-phospho-D-ribosyl)glycinamide
Step 1 of 2: phosphoribosylformylglycinamidine synthase (EC 6.3.5.3). Genes: FIBSPDRAFT_854862 (A0A166PXB4)
  N(2)-formyl-N(1)-(5-phospho-beta-D-ribosyl)glycinamide + L-glutamine + ATP + H2O = 2-formamido-N(1)-(5-O-phospho-beta-D-ribosyl)acetamidine + L-glutamate + ADP + phosphate + H(+) [RHEA:17129]
Step 2 of 2: phosphoribosylformylglycinamidine cyclo-ligase (EC 6.3.3.1); phosphoribosylamine--glycine ligase (EC 6.3.4.13). Genes: FIBSPDRAFT_734143 (A0A166NUR8)
  2-formamido-N(1)-(5-O-phospho-beta-D-ribosyl)acetamidine + ATP = 5-amino-1-(5-phospho-beta-D-ribosyl)imidazole + ADP + phosphate + H(+) [RHEA:23032]
  5-phospho-beta-D-ribosylamine + glycine + ATP = N(1)-(5-phospho-beta-D-ribosyl)glycinamide + ADP + phosphate + H(+) [RHEA:17453]

Sub-pathway: 5-amino-1-(5-phospho-D-ribosyl)imidazole-4-carboxylate from 5-amino-1-(5-phospho-D-ribosyl)imidazole (carboxylase route)
Step 1 of 1: phosphoribosylaminoimidazole carboxylase (EC 4.1.1.21). Genes: FIBSPDRAFT_804147 (A0A167XJD0)
  5-amino-1-(5-phospho-D-ribosyl)imidazole-4-carboxylate + H(+) = 5-amino-1-(5-phospho-beta-D-ribosyl)imidazole + CO2 [RHEA:10792]

Sub-pathway: 5-amino-1-(5-phospho-D-ribosyl)imidazole-4-carboxamide from 5-amino-1-(5-phospho-D-ribosyl)imidazole-4-carboxylate
Step 2 of 2: adenylosuccinate lyase (EC 4.3.2.2). Genes: FIBSPDRAFT_780506 (A0A166R7G8)
  N(6)-(1,2-dicarboxyethyl)-AMP = fumarate + AMP [RHEA:16853]
  (2S)-2-[5-amino-1-(5-phospho-beta-D-ribosyl)imidazole-4-carboxamido]succinate = 5-amino-1-(5-phospho-beta-D-ribosyl)imidazole-4-carboxamide + fumarate [RHEA:23920]

Not placed at a step:
Other members. Genes: FIBSPDRAFT_917062 (A0A166TD05)

Pathway: IMP biosynthesis via de novo pathway (purine metabolism) in Athelia psychrophila.
